A KEGG organism pathway
Organism: Prodigiosinella confusarubida ATCC 39006 (Prokaryotes > Bacteria > Enterobacteria > Prodigiosinella)
Derived from the reference map by orthology, which does not show that the pathway is active here.

## Reactions
  (3S,6R)-6-Isopropenyl-3-methyl-2-oxo-oxepanone => (5R)-6-Hydroxy-5-isopropenyl-2-methylhexanoate. (3S,6R)-6-Isopropenyl-3-methyl-2-oxo-oxepanone + H2O <=> (5R)-6-Hydroxy-5-isopropenyl-2-methylhexanoate (R06391, EC 3.1.1.83). Catalysed by epsilon-lactone hydrolase: CWC46_11635, CWC46_16450.
  (4R,7R)-4-Isopropenyl-7-methyl-2-oxo-oxepanone => (3R)-6-Hydroxy-3-isopropenyl-heptanoate. (4R,7R)-4-Isopropenyl-7-methyl-2-oxo-oxepanone + H2O <=> (3R)-6-Hydroxy-3-isopropenyl-heptanoate (R06390, EC 3.1.1.83). Catalysed by epsilon-lactone hydrolase: CWC46_11635, CWC46_16450.
  Perillyl aldehyde => Perillic acid. Perillyl aldehyde + H2O + NAD+ <=> Perillic acid + NADH + H+ (R06366, EC 1.2.1.3). Catalysed by aldehyde dehydrogenase (NAD+): CWC46_09200, CWC46_17115, CWC46_22080.
  (3S,6S)-6-Isopropenyl-3-methyl-2-oxo-oxepanone => (5S)-6-Hydroxy-5-isopropenyl-2-methylhexanoate. (3S,6S)-6-Isopropenyl-3-methyl-2-oxo-oxepanone + H2O <=> (5S)-6-Hydroxy-5-isopropenyl-2-methylhexanoate (R06393, EC 3.1.1.83). Catalysed by epsilon-lactone hydrolase: CWC46_11635, CWC46_16450.
  (4S,7R)-4-Isopropenyl-7-methyl-2-oxo-oxepanone => (3S)-6-Hydroxy-3-isopropenyl-heptanoate. (4S,7R)-4-Isopropenyl-7-methyl-2-oxo-oxepanone + H2O <=> (3S)-6-Hydroxy-3-isopropenyl-heptanoate (R06392, EC 3.1.1.83). Catalysed by epsilon-lactone hydrolase: CWC46_11635, CWC46_16450.

This pathway is Limonene and pinene degradation - Prodigiosinella confusarubida ATCC 39006.
KEGG pathway serq00903
Class: Metabolism > Metabolism of terpenoids and polyketides
